RNA degradation - Clostridium pasteurianum DSM 525 = ATCC 6013
KEGG pathway cpae03018
Organism: Clostridium pasteurianum DSM 525 = ATCC 6013 (Prokaryotes > Bacteria > Clostridia > Clostridium)
Derived from the reference map by orthology, which does not show that the pathway is active here.
Class: Genetic Information Processing > Folding, sorting and degradation

Genes
- eno (CPAST_c28160): enolase [K01689; EC 4.2.1.11]
- pnp (CPAST_c20310): polyribonucleotide nucleotidyltransferase [K00962; EC 2.7.7.8]
- rnr (CPAST_c28140): ribonuclease R [K12573; EC 3.1.13.1]
- cshA1 (CPAST_c16360): DEAD-box ATP-dependent RNA helicase CshA [K05592; EC 5.6.2.7]
- cshA2 (CPAST_c20110): DEAD-box ATP-dependent RNA helicase CshA [K05592; EC 5.6.2.7]
- dbpA (CPAST_c32980): ATP-dependent RNA helicase DbpA [K05592; EC 5.6.2.7]
- recQ (CPAST_c20100): putative ATP-dependent DNA helicase RecQ [K03654; EC 5.6.2.4]
- rho (CPAST_c02610): transcription termination factor Rho [K03628]
- rny (CPAST_c20240): ribonuclease Y [K18682; EC 3.1.-.-]
- rnjA1 (CPAST_c04930): ribonuclease J1 [K12574; EC 3.1.-.-]
- rnjA2 (CPAST_c21440): ribonuclease J1 [K12574; EC 3.1.-.-]
- pfkA1 (CPAST_c27660): ATP-dependent 6-phosphofructokinase [K00850; EC 2.7.1.11]
- dnaK (CPAST_c23120): chaperone protein DnaK [K04043]
- groL (CPAST_c28520): 60 kDa chaperonin [K04077; EC 5.6.1.7]
- hfq (CPAST_c19550): RNA-binding protein Hfq [K03666]
- ppk (CPAST_c15780): polyphosphate kinase [K00937; EC 2.7.4.1]
- CPAST_c01330: tRNA nucleotidyltransferase/poly(A) polymerase [K00970; EC 2.7.7.19]
